Starch and sucrose metabolism - Haloarcula hispanica N601
KEGG pathway hhn00500
Organism: Haloarcula hispanica N601 (Prokaryotes > Archaea > Methanobacteriota > Haloarcula)
The steps and any description are KEGG's general ones. This genome's genes are matched to them by orthology.
Class: Metabolism > Carbohydrate metabolism

Reactions:
* Starch => D-Glucose 1-phosphate. Starch + Orthophosphate <=> Amylose + D-Glucose 1-phosphate (R02111, EC 2.4.1.1). Catalysed by 4-alpha-glucanotransferase: HISP_12565.
* D-Glucose 1-phosphate <=> D-Glucose 6-phosphate (R08639, EC 5.4.2.2). Catalysed by phosphomannomutase / phosphoglucomutase: HISP_15010.
* D-Glucose => D-Glucose 6-phosphate. ATP + D-Glucose <=> ADP + D-Glucose 6-phosphate (R00299, EC 2.7.1.2). Catalysed by glucokinase: HISP_06430.
* D-Glucose 6-phosphate <=> D-Fructose 6-phosphate (R00771, EC 5.3.1.9). Catalysed by glucose-6-phosphate isomerase: HISP_02405.
* UDP-glucose + D-Glucose 6-phosphate => alpha,alpha'-Trehalose 6-phosphate. UDP-glucose + alpha-D-Glucose 6-phosphate <=> UDP + alpha,alpha'-Trehalose 6-phosphate (R02737, EC 2.4.1.15). Catalysed by trehalose 6-phosphate synthase: HISP_05055.
* Cellobiose => D-Glucose. Cellobiose + H2O <=> 2 D-Glucose (R00306, EC 3.2.1.21). Catalysed by beta-glucosidase: HISP_04760, HISP_08780.
* Cellodextrin => Cellobiose + D-Glucose. Cellodextrin + (n-2) H2O <=> (n-2) D-Glucose + Cellobiose (R02887, EC 3.2.1.21). Catalysed by beta-glucosidase: HISP_04760, HISP_08780.
* Starch => D-Glucose. Starch + H2O <=> D-Glucose + Starch (R01790, EC 3.2.1.3). Catalysed by glucoamylase: HISP_14200; glucan 1,4-alpha-glucosidase: HISP_15050.
* Starch <=> Dextrin + Maltose (R02112, EC 3.2.1.1, 3.2.1.133). Catalysed by alpha-amylase: HISP_06960; cyclomaltodextrinase / maltogenic alpha-amylase / neopullulanase: HISP_12590, HISP_14190.
* Maltose => D-Glucose + Amylose. Amylose + n D-Glucose <=> n Maltose (R05196, EC 2.4.1.25). Catalysed by 4-alpha-glucanotransferase: HISP_12565.
* Dextrin => D-Glucose. Dextrin + H2O <=> D-Glucose + Dextrin (R01791, EC 3.2.1.10, 3.2.1.3). Catalysed by glucoamylase: HISP_14200; oligo-1,6-glucosidase: HISP_04995; glucan 1,4-alpha-glucosidase: HISP_15050.
* Cyclomaltodextrin => Maltodextrin. Cyclomaltodextrin + H2O <=> Maltodextrin (R03122, EC 3.2.1.54). Catalysed by cyclomaltodextrinase / maltogenic alpha-amylase / neopullulanase: HISP_12590, HISP_14190.
* Maltodextrin => Maltose. Maltodextrin + H2O <=> Maltose (R11262, EC 3.2.1.1, 3.2.1.133). Catalysed by alpha-amylase: HISP_06960; cyclomaltodextrinase / maltogenic alpha-amylase / neopullulanase: HISP_12590, HISP_14190.
* Sucrose => D-Glucose + D-Fructose. Sucrose + H2O <=> D-Fructose + D-Glucose (R00801, EC 3.2.1.10, 3.2.1.26). Catalysed by oligo-1,6-glucosidase: HISP_04995; beta-fructofuranosidase: HISP_10455.
* Sucrose 6-phosphate => D-Fructose + D-Glucose 6-phosphate. Sucrose 6-phosphate + H2O <=> D-Fructose + D-Glucose 6-phosphate (R03921, EC 3.2.1.26). Catalysed by beta-fructofuranosidase: HISP_10455.
* Isomaltose => D-Glucose. Isomaltose + H2O <=> alpha-D-Glucose + D-Glucose (R01718, EC 3.2.1.10). Catalysed by oligo-1,6-glucosidase: HISP_04995.
* Sucrose => Levan + D-Glucose. D-Glucose + Levan <=> Sucrose + Levan (R05140, EC 2.4.1.10). Catalysed by levansucrase: HISP_10450.
* beta-D-Glucoside => D-Glucose. beta-D-Glucoside + H2O <=> D-Glucose + ROH (R03527, EC 3.2.1.21). Catalysed by beta-glucosidase: HISP_04760, HISP_08780.
